# KIT
Organism: Ovis aries

Ligands in cell-cell communication lists:
1. KITLG (Kit ligand (Fragment)): listed by ConnectomeDB2025; inferred from the human pair; PMID 1698556, 1375232, 7680037